L-proline degradation into L-glutamate in Nitrococcus mobilis Nb-231

Class: Amino-acid degradation. Proteins placed by automatic annotation (unreviewed entries).

Sub-pathway: L-glutamate from L-proline
Step 2 of 2: L-glutamate gamma-semialdehyde dehydrogenase (EC 1.2.1.88); proline dehydrogenase (EC 1.5.5.2). Genes: NB231_00450 (A4BV61)
  L-glutamate 5-semialdehyde + NAD(+) + H2O = L-glutamate + NADH + 2 H(+) [RHEA:30235]
  L-proline + a quinone = (S)-1-pyrroline-5-carboxylate + a quinol + H(+) [RHEA:23784]
